Teichoic acid biosynthesis in Desulforamulus hydrothermalis Lam5 = DSM 18033

Class: Cell wall biogenesis. Proteins placed by automatic annotation (unreviewed entries).

Member: N-acetylglucosaminyldiphosphoundecaprenol N-acetyl-beta-D-mannosaminyltransferase (EC 2.4.1.187). Genes: DESHY_110576 (K8DY67)
  UDP-N-acetyl-alpha-D-mannosamine + N-acetyl-alpha-D-glucosaminyl-di-trans,octa-cis-undecaprenyl diphosphate = N-acetyl-beta-D-mannosaminyl-(1->4)-N-acetyl-alpha-D-glucosaminyl di-trans,octa-cis-undecaprenyl diphosphate + UDP + H(+) [RHEA:16053]
